Pathway: Autophagy - other - Moniliophthora roreri
KEGG pathway mrr04136
Organism: Moniliophthora roreri (Eukaryotes > Fungi > Basidiomycetes > Agaricomycetes)
Derived from the reference map by orthology, which does not show that the pathway is active here.
Class: Cellular Processes > Transport and catabolism

Autophagy is a degradative pathway for the removal of cytoplasmic materials in eukaryotic cells, and is characterized by the formation of a double-membrane structure called the autophagosome, either in a housekeeping capacity or during stress and senescence. The process of autophagy could be divided into several stages: induction, vesicle nucleation, elongation and closure, and fusion and digestion. Most essential autophagic machineries are conserved throughout eukaryotes (see map04140 for animals and map04138 for fungi). This map is for other eukaryotes including plants and protists, where autophagy related genes (ATGs) play similar roles in the life cycle. However, autophagy has been relatively less studied in lower eukaryotes.

[Interactions and regulation (reference wiring, genes placed by orthology)]
The complex of Moror_1727 [RAPTOR] + Moror_14827 [MLST8] inhibits the complex of Moror_10625 [ULK2] + Moror_3357 [ATG13] + Moror_10408 [ATG11] + Moror_2992 [ATG101] by phosphorylation.
The complex of Moror_1727 [RAPTOR] + Moror_14827 [MLST8] activates Moror_8985 [IGBP1].
Moror_8985 [IGBP1] activates Moror_14287 [PPP2C].
Moror_14287 [PPP2C] inhibits the complex of Moror_10625 [ULK2] + Moror_3357 [ATG13] + Moror_10408 [ATG11] + Moror_2992 [ATG101] by dephosphorylation.
Moror_10625 [ULK2] activates Moror_3357 [ATG13].
Moror_3357 [ATG13] binds Moror_2992 [ATG101] and Moror_10408 [ATG11].
Moror_10408 [ATG11] binds Moror_2992 [ATG101].
Moror_4590 [PIK3C3] activates 1-Phosphatidyl-D-myo-inositol by phosphorylation.
Moror_17507 [ATG10L] activates Moror_2510 [ATG12].
Moror_9017 [ATG5] binds Moror_2510 [ATG12].
Moror_165 [ATG16L1] binds the complex of Moror_2510 [ATG12] + Moror_9017 [ATG5].
The complex of Moror_165 [ATG16L1] + Moror_2510 [ATG12] + Moror_9017 [ATG5] indirectly activates Moror_2308 [GABARAP].
The complex of Moror_165 [ATG16L1] + Moror_2510 [ATG12] + Moror_9017 [ATG5] activates Moror_10322 [ATG3].
Moror_10322 [ATG3] activates Moror_2308 [GABARAP].
Moror_1790 [ATG4] activates Moror_2308 [GABARAP].
Moror_1790 [ATG4] inhibits the complex of Moror_2308 [GABARAP] + Phosphatidylethanolamine.
Moror_3433 [ATG7] activates Moror_2510 [ATG12] and Moror_2308 [GABARAP].

[Genes]
Moror_1727: hypothetical protein [K07204]
Moror_14827: hypothetical protein [K08266]
Moror_10625: other ulk ulk protein kinase [K08269; EC 2.7.11.1]
Moror_3357: autophagy protein [K08331]
Moror_2992: duf1649 domain protein [K19730]
Moror_10408: autophagy-related protein 11 [K08330]
Moror_8985: serine threonine protein phosphatase pp2a-associated protein [K17606]
Moror_14287: serine threonine-protein phosphatase pp2a catalytic subunit [K04382; EC 3.1.3.16]
Moror_10274: autophagy protein [K17907]
Moror_7968: hypothetical protein [K17906]
Moror_7969: autophagy regulatory protein [K17906]
Moror_16067: protein-vacuolar targeting protein [K17908]
Moror_1920: autophagy-related protein [K17908]
Moror_6869: autophagy protein [K08334]
Moror_4590: atypical pikk pi3k protein kinase [K00914; EC 2.7.1.137]
Moror_17428: phosphoinositide 3-kinase regulatory subunit 4 [K08333; EC 2.7.11.1]
Moror_2510: ubiquitin-like modifier [K08336]
Moror_9017: autophagy protein 5 [K08339]
Moror_165: autophagy protein 16 [K17890]
Moror_3433: hypothetical protein [K08337]
Moror_17507: autophagy protein 10 [K17888]
Moror_10322: autophagy-related protein 3 [K08343]
Moror_2308: autophagy-related protein 8 [K08341]
Moror_1790: cysteine protease [K08342; EC 3.4.22.-]
